Trehalose biosynthesis in Corynebacterium suranareeae

Class: Glycan biosynthesis. Proteins placed by automatic annotation (unreviewed entries).

Member: trehalose-phosphatase (EC 3.1.3.12). Genes: otsB (N24_2712, A0A160PT63)
  alpha,alpha-trehalose 6-phosphate + H2O = alpha,alpha-trehalose + phosphate [RHEA:23420]
Other members. Genes: N24_2198 (A0A160PUY4)
